Organism: Rosa multiflora
Source: RmultifloraCyc enzyme list, placed on PMN pathways by enzyme name (computationally predicted pathway/genome database)

Reaction steps:
1. L-fucopyranose + ATP => β-L-fucose 1-phosphate + ADP + H+ (EC 2.7.1.52)
   enzyme: L-fucokinase, encoded by RMU_CO8069486.1_G000001, RMU_CO8168812.1_G000001, RMU_SSC0000368.1_G000084
2. H+ + β-L-fucose 1-phosphate + GTP => GDP-β-L-fucose + diphosphate (EC 2.7.7.30)
   enzyme: GDP-L-fucose pyrophosphorylase, encoded by RMU_CO8069486.1_G000001, RMU_CO8168812.1_G000001, RMU_SSC0000368.1_G000084

Genes (3): RMU_CO8069486.1_G000001, RMU_CO8168812.1_G000001, RMU_SSC0000368.1_G000084

This is the pathway GDP-L-fucose biosynthesis II (from L-fucose)

Identifier: PWY-6
Synonyms: GDP-L-fucose biosynthesis (salvage pathway)
Pathway class: GDP-sugar Biosynthesis
Evidence in the reference record: author statement, experimental
References: PMID 5704313

Summary (from the reference record of this pathway):
General Information: L-Fucose is an important monosaccharide found in a diverse array of organisms. It is a carbohydrate component of bacterial lipopolysaccharides, mammalian and plant glycoproteins (such as the human antigenic glycoproteins or glycolipids of erythrocyte membranes) and various plant cell wall polysaccharides. It is found in xyloglucans and rhamnogalacturonans I and II. Fucosylation is performed by fucosyltransferases which require the activated form GDP-L-fucose (GDP-Fuc) as the donor substrate. The formation of UDP-Fuc occurs via two routes: a) a salvage pathway leading to the formation of UDP-Fuc from free L-fucose (this pathway), and b) a de novo synthesis route from GDP-D-mannose (GDP-L-fucose biosynthesis I (from GDP-D-mannose)). In plants, biosynthesis of GDP-L-fucose is thought to occur mainly through de novo synthesis. The primary role of the sugar salvage pathways is presumed to be in the recycling of sugars derived from the turnover of macromolecules such as polysaccharides, galactolipids and proteoglycans, which have sugar components. Although the presence of GDP-L-fucose pyrophosphorylase activity in sycamore cell cultures and corn roots has been suggested [PMID 5704313, 646802] no enzyme of this pathway have yet been described in plants.
